# nucleotide metabolism > degradation > pyrimidine > dihydrouracil dehydrogenase

Organism: Physcomitrium patens
Source: MapMan bin assignment (MapMan 3, cosmoss V1.6)

Genes assigned to this bin (4):
- Pp1s294_50V6.1
- Pp1s294_50V6.2
- Pp1s40_57V6.1
- Pp1s40_57V6.2

Identifier: 23.2.1.3
Parent bin: nucleotide metabolism > degradation > pyrimidine
